Pathway: Tryptophan metabolism - Cyclobacterium xiamenense
KEGG pathway cxi00380
Organism: Cyclobacterium xiamenense (Prokaryotes > Bacteria > Bacteroidota > Cyclobacterium)
Genes are placed on KEGG's reference pathway by orthology. The organism may not use every step.
Only part of this genome's gene assignments is listed here.
Class: Metabolism > Amino acid metabolism

## Reactions
- 3-Hydroxy-L-kynurenine => 3-Hydroxyanthranilate. 3-Hydroxy-L-kynurenine + H2O <=> 3-Hydroxyanthranilate + L-Alanine (R02668, EC 3.7.1.3). Catalysed by kynureninase: kynU (ABWH99_01075).
- 3-Hydroxyanthranilate => 2-Amino-3-carboxymuconate semialdehyde. 3-Hydroxyanthranilate + Oxygen <=> 2-Amino-3-carboxymuconate semialdehyde (R02665, EC 1.13.11.6). Catalysed by 3-hydroxyanthranilate 3,4-dioxygenase: ABWH99_01080.
- 3-Hydroxyanthranilate => Cinnavalininate. 2 3-Hydroxyanthranilate + 4 Oxygen <=> Cinnavalininate + 2 Superoxide + 2 Hydrogen peroxide + 2 H+ (R02670, EC 1.11.1.21). Catalysed by catalase-peroxidase: katG (ABWH99_00340).
- (Indol-3-yl)acetamide => Indole-3-acetate. (Indol-3-yl)acetamide + H2O <=> Indole-3-acetate + Ammonia (R03096, EC 3.5.1.4). Catalysed by amidase: ABWH99_00790.
- L-Formylkynurenine => Formylanthranilate. L-Formylkynurenine + H2O <=> Formylanthranilate + L-Alanine (R03936, EC 3.7.1.3). Catalysed by kynureninase: kynU.
- L-Kynurenine => Anthranilate. L-Kynurenine + H2O <=> Anthranilate + L-Alanine (R00987, EC 3.7.1.3). Catalysed by kynureninase: kynU.
- 2-Oxoadipate => Glutaryl-CoA. 2-Oxoadipate + CoA + NAD+ <=> Glutaryl-CoA + CO2 + NADH + H+ (R01933, EC 1.2.1.-). Catalysed by dihydrolipoyl dehydrogenase: lpdA (ABWH99_16745), lpdA (ABWH99_22490).
